Tryptophan metabolism - Caballeronia insecticola
KEGG pathway buo00380
Organism: Caballeronia insecticola (Prokaryotes > Bacteria > Betaproteobacteria > Caballeronia)
Derived from the reference map by orthology, which does not show that the pathway is active here.
Class: Metabolism > Amino acid metabolism

[Reactions]
L-Tryptophan => L-Formylkynurenine. L-Tryptophan + Oxygen <=> L-Formylkynurenine (R00678, EC 1.13.11.11). Catalysed by tryptophan 2,3-dioxygenase: BRPE64_ACDS22780.
L-Formylkynurenine => L-Kynurenine. L-Formylkynurenine + H2O <=> Formate + L-Kynurenine (R01959, EC 3.5.1.9). Catalysed by arylformamidase: BRPE64_ACDS22760.
3-Hydroxy-L-kynurenine => 3-Hydroxyanthranilate. 3-Hydroxy-L-kynurenine + H2O <=> 3-Hydroxyanthranilate + L-Alanine (R02668, EC 3.7.1.3). Catalysed by kynureninase: BRPE64_ACDS22770.
3-Hydroxyanthranilate => Cinnavalininate. 2 3-Hydroxyanthranilate + 4 Oxygen <=> Cinnavalininate + 2 Superoxide + 2 Hydrogen peroxide + 2 H+ (R02670, EC 1.11.1.21, 1.11.1.6). Catalysed by catalase: BRPE64_ACDS03770, katE (BRPE64_BCDS03230), BRPE64_CCDS00610; catalase-peroxidase: katG (BRPE64_DCDS01200).
Indole-3-acetaldehyde => Indole-3-acetate. Indole-3-acetaldehyde + NAD+ + H2O <=> Indole-3-acetate + NADH + H+ (R02678, EC 1.2.1.3). Catalysed by aldehyde dehydrogenase (NAD+): BRPE64_ACDS21080, BRPE64_BCDS02370, BRPE64_BCDS07470, BRPE64_CCDS00220, BRPE64_CCDS06450, BRPE64_CCDS07480, BRPE64_DCDS05660, BRPE64_DCDS06590.
(Indol-3-yl)acetamide => Indole-3-acetate. (Indol-3-yl)acetamide + H2O <=> Indole-3-acetate + Ammonia (R03096, EC 3.5.1.4). Catalysed by amidase: BRPE64_CCDS07440, BRPE64_DCDS03760, BRPE64_ECDS01550.
3-Indoleacetonitrile => Indole-3-acetate. 3-Indoleacetonitrile + 2 H2O <=> Indole-3-acetate + Ammonia (R03093, EC 3.5.5.1). Catalysed by nitrilase: BRPE64_DCDS10080, BRPE64_DCDS11260.
3-Indoleacetonitrile => (Indol-3-yl)acetamide. (Indol-3-yl)acetamide <=> 3-Indoleacetonitrile + H2O (R04020, EC 4.2.1.84). Catalysed by nitrile hydratase subunit alpha: BRPE64_BCDS04570, BRPE64_ECDS01640; nitrile hydratase subunit beta: BRPE64_BCDS04580, BRPE64_ECDS01630.
L-Formylkynurenine => Formylanthranilate. L-Formylkynurenine + H2O <=> Formylanthranilate + L-Alanine (R03936, EC 3.7.1.3). Catalysed by kynureninase: BRPE64_ACDS22770.
Formylanthranilate => Anthranilate. Formylanthranilate + H2O <=> Formate + Anthranilate (R00988, EC 3.5.1.9). Catalysed by arylformamidase: BRPE64_ACDS22760.
L-Kynurenine => Anthranilate. L-Kynurenine + H2O <=> Anthranilate + L-Alanine (R00987, EC 3.7.1.3). Catalysed by kynureninase: BRPE64_ACDS22770.
2-Oxoadipate => Glutaryl-CoA. 2-Oxoadipate + CoA + NAD+ <=> Glutaryl-CoA + CO2 + NADH + H+ (R01933, EC 1.2.1.-). Catalysed by dihydrolipoyl dehydrogenase: BRPE64_ACDS10230, BRPE64_ACDS16640, BRPE64_BCDS01880, BRPE64_BCDS06060, BRPE64_DCDS12120, BRPE64_ECDS00190; 2-oxoglutarate dehydrogenase E2 component (dihydrolipoamide succinyltransferase): sucB (BRPE64_ACDS16650).
Glutaryl-CoA => Crotonoyl-CoA. Glutaryl-CoA + Electron-transferring flavoprotein <=> Crotonoyl-CoA + Reduced electron-transferring flavoprotein + CO2 (R02488, EC 1.3.8.6). Catalysed by glutaryl-CoA dehydrogenase: BRPE64_ACDS22800.
Crotonoyl-CoA => (S)-3-Hydroxybutanoyl-CoA. (S)-3-Hydroxybutanoyl-CoA <=> Crotonoyl-CoA + H2O (R03026, EC 4.2.1.17). Catalysed by enoyl-CoA hydratase: paaF (BRPE64_ACDS24330).
Acetoacetyl-CoA => Acetyl-CoA. 2 Acetyl-CoA <=> CoA + Acetoacetyl-CoA (R00238, EC 2.3.1.9). Catalysed by acetyl-CoA C-acetyltransferase: BRPE64_ACDS00980, BRPE64_ACDS15610, BRPE64_ACDS15660, yfcY (BRPE64_ACDS16560), BRPE64_BCDS13410, BRPE64_CCDS03180, BRPE64_DCDS12180, BRPE64_ECDS03050.
5-Hydroxy-N-formylkynurenine => 5-Hydroxykynurenine. 5-Hydroxy-N-formylkynurenine + H2O <=> 5-Hydroxykynurenine + Formate (R04911, EC 3.5.1.9). Catalysed by arylformamidase: BRPE64_ACDS22760.
5-Hydroxyindoleacetaldehyde => 5-Hydroxyindoleacetate. 5-Hydroxyindoleacetaldehyde + NAD+ + H2O <=> 5-Hydroxyindoleacetate + H+ + NADH (R04903, EC 1.2.1.3). Catalysed by aldehyde dehydrogenase (NAD+): BRPE64_ACDS21080, BRPE64_BCDS02370, BRPE64_BCDS07470, BRPE64_CCDS00220, BRPE64_CCDS06450, BRPE64_CCDS07480, BRPE64_DCDS05660, BRPE64_DCDS06590.
